Tricarboxylic acid cycle in Aquimarina spongiae

Class: Carbohydrate metabolism. Proteins placed by automatic annotation (unreviewed entries).

Sub-pathway: (S)-malate from fumarate
Step 1 of 1: fumarate hydratase (EC 4.2.1.2). Genes: fumC (SAMN04488508_101849, A0A1M6BIB7)
  (S)-malate = fumarate + H2O [RHEA:12460]

Sub-pathway: isocitrate from oxaloacetate
Step 1 of 2: citrate synthase (unknown stereospecificity) (EC 2.3.3.16); citrate (Si)-synthase (EC 2.3.3.1). Genes: SAMN04488508_106133 (A0A1M6H8G6)
  oxaloacetate + acetyl-CoA + H2O = citrate + CoA + H(+) [RHEA:16845]
Step 2 of 2: aconitate hydratase (EC 4.2.1.3). Genes: SAMN04488508_102404 (A0A1M6D356)
  citrate = D-threo-isocitrate [RHEA:10336]

Sub-pathway: succinate from succinyl-CoA (ligase route)
Step 1 of 1: succinate--CoA ligase (ADP-forming) (EC 6.2.1.5); succinate--CoA ligase (GDP-forming) (EC 6.2.1.4). Genes: sucD (SAMN04488508_101402, A0A1M6APQ6), sucC (SAMN04488508_11060, A0A1M6K3X1)
  succinate + ATP + CoA = succinyl-CoA + ADP + phosphate [RHEA:17661]
  GTP + succinate + CoA = succinyl-CoA + GDP + phosphate [RHEA:22120]
